Protein glycosylation in Corynebacterium vitaeruminis DSM 20294

Class: Protein modification. Proteins placed by automatic annotation (unreviewed entries).

Other members. Genes: B843_04625 (W5Y047)
